Corynebacterium-Pseudopelargi (paromita98/RECONSTRUCTION-OF-GENOME-SCALE-METABOLIC-MODEL): pyrimidine deoxyribonucleotides biosynthesis from CTP
Organism: Corynebacterium pseudopelargi
35 reactions and 8 genes.

- H2O + ATP => Phosphate + H+ + ADP in the cytosol. ATP phosphohydrolase (protein-secreting) (EC 7.1.2.2, 3.6.3.14), encoded by (NZ_CP033898_1_1429421_1428003 and NZ_CP033898_1_1432111_1430486) or NZ_CP033898_1_1505048_1508482 or NZ_CP033898_1_430464_431228.
- ATP + 2'-Deoxy-5-hydroxymethylcytidine-5'-diphosphate <=> ADP + 2'-Deoxy-5-hydroxymethylcytidine-5'-triphosphate in the cytosol. ATP:2'-deoxy-5-hydroxymethylcytidine-5'-diphosphate phosphotransferase (EC 2.7.4.6), encoded by NZ_CP033898_1_560600_561004.
- ATP + UDP <=> ADP + UTP in the cytosol. ATP:UDP phosphotransferase (EC 2.7.4.6), encoded by NZ_CP033898_1_560600_561004.
- H2O + UTP => Phosphate + H+ + UDP in the cytosol. UTP phosphohydrolase (EC 3.6.1.15), no gene assigned.
- ATP + GDP <=> ADP + GTP in the cytosol. ATP:GDP phosphotransferase (EC 2.7.4.6), encoded by NZ_CP033898_1_560600_561004.
- H2O + GTP => Phosphate + H+ + GDP in the cytosol. GTP phosphohydrolase (vesicle-releasing) (EC 3.6.1.15), no gene assigned.
- H2O + TPP => Phosphate + 2 H+ + Thiamine phosphate in the cytosol. Thiamin diphosphate phosphohydrolase (EC 3.6.1.15), no gene assigned.
- H+ + ATP + dUMP <=> ADP + dUDP in the cytosol. ATP:dUMP phosphotransferase (EC 2.7.4.12, 2.7.4.13, 2.7.4.9), no gene assigned.
- ATP + dUDP <=> ADP + dUTP in the cytosol. ATP:dUDP phosphotransferase (EC 2.7.4.6), encoded by NZ_CP033898_1_560600_561004.
- H2O + dUTP => Phosphate + H+ + dUDP in the cytosol. dUTP nucleotidohydrolase (EC 3.6.1.15), no gene assigned.
- 5-10-Methylenetetrahydrofolate + dUMP => Dihydrofolate + dTMP in the cytosol. 5,10-Methylenetetrahydrofolate:dUMP C-methyltransferase (EC 2.1.1.45), encoded by NZ_CP033898_1_1682349_1683149.
- H+ + ATP + dTMP <=> ADP + dTDP in the cytosol. ATP:dTMP phosphotransferase (EC 2.7.4.12, 2.7.4.13, 2.7.4.9), no gene assigned.
- ATP + dTDP <=> ADP + TTP in the cytosol. ATP:dTDP phosphotransferase (EC 2.7.4.6), encoded by NZ_CP033898_1_560600_561004.
- H2O + TTP => Phosphate + H+ + dTDP in the cytosol. NUCLEOSIDE-TRIPHOSPHATASE-RXN (EC 3.6.1.15), no gene assigned.
- 5-10-Methylenetetrahydrofolate + dUMP + FMNH2 <=> H+ + FMN + Tetrahydrofolate + dTMP in the cytosol. TMDSf (EC 2.1.1.45), encoded by NZ_CP033898_1_1682349_1683149.
- H2O + XTP => Phosphate + H+ + XDP in the cytosol. nucleoside-triphosphatase (XTP) (EC 3.6.1.15), no gene assigned.
- ATP + NDP <=> ADP + NTP in the cytosol. ATP:nucleoside-diphosphate phosphotransferase (EC 2.7.4.6), encoded by NZ_CP033898_1_560600_561004.
- H2O + NTP => Phosphate + H+ + NDP in the cytosol. NTP phosphohydrolase (EC 3.6.1.15), no gene assigned.
- H2O + CTP => Phosphate + H+ + CDP in the cytosol. CTP phosphohydrolase (EC 3.6.1.15), no gene assigned.
- ATP + CDP <=> ADP + CTP in the cytosol. ATP:CDP phosphotransferase (EC 2.7.4.6), encoded by NZ_CP033898_1_560600_561004.
- CDP + trdrd => H2O + dCDP + trdox in the cytosol. 2'-Deoxycytidine diphosphate:oxidized-thioredoxin 2'-oxidoreductase (EC 1.17.4.1), encoded by NZ_CP033898_1_481084_483228 and NZ_CP033898_1_484239_485180.
- ATP + dCDP <=> ADP + dCTP in the cytosol. ATP:dCDP phosphotransferase (EC 2.7.4.6), encoded by NZ_CP033898_1_560600_561004.
- H2O + dCTP => Phosphate + H+ + dCDP in the cytosol. nucleoside triphosphate phosphohydrolase (EC 3.6.1.15), no gene assigned.
- H2O + trdox + 2'-Deoxyribonucleoside diphosphate <=> trdrd + Ribonucleoside diphosphate in the cytosol. 2'-Deoxyribonucleoside diphosphate:oxidized-thioredoxin 2'-oxidoreductase (EC 1.17.4.1), encoded by NZ_CP033898_1_481084_483228 and NZ_CP033898_1_484239_485180.
- ADP + trdrd => H2O + dADP + trdox in the cytosol. 2'-Deoxyadenosine 5'-diphosphate:oxidized-thioredoxin 2'-oxidoreductase (EC 1.17.4.1), encoded by NZ_CP033898_1_481084_483228 and NZ_CP033898_1_484239_485180.
- ATP + dADP <=> ADP + dATP in the cytosol. ATP:dADP phosphotransferase (EC 2.7.4.6), encoded by NZ_CP033898_1_560600_561004.
- H2O + dATP => Phosphate + H+ + dADP in the cytosol. nucleoside triphosphate phosphohydrolase (EC 3.6.1.15), no gene assigned.
- GDP + trdrd => H2O + dGDP + trdox in the cytosol. 2'-Deoxyguanosine 5'-diphosphate:oxidized-thioredoxin 2'-oxidoreductase (EC 1.17.4.1), encoded by NZ_CP033898_1_481084_483228 and NZ_CP033898_1_484239_485180.
- ATP + dGDP <=> ADP + dGTP in the cytosol. ATP:dGDP phosphotransferase (EC 2.7.4.6), encoded by NZ_CP033898_1_560600_561004.
- H2O + dGTP => Phosphate + H+ + dGDP in the cytosol. nucleoside triphosphate phosphohydrolase (EC 3.6.1.15), no gene assigned.
- UDP + trdrd => H2O + dUDP + trdox in the cytosol. 2'-Deoxyuridine 5'-diphosphate:oxidized-thioredoxin 2'-oxidoreductase (EC 1.17.4.1), encoded by NZ_CP033898_1_481084_483228 and NZ_CP033898_1_484239_485180.
- H2O + ITP => Phosphate + H+ + IDP in the cytosol. ITP phosphohydrolase (EC 3.6.1.15), no gene assigned.
- ATP + IDP <=> ADP + ITP in the cytosol. ATP:IDP phosphotransferase (EC 2.7.4.6), encoded by NZ_CP033898_1_560600_561004.
- ATP + dIDP <=> ADP + dITP in the cytosol. ATP:dIDP phosphotransferase (EC 2.7.4.6), encoded by NZ_CP033898_1_560600_561004.
- H2O + dITP => Phosphate + H+ + dIDP in the cytosol. nucleoside-triphosphatase (dITP) (EC 3.6.1.15), no gene assigned.

Genes: NZ_CP033898_1_1429421_1428003, NZ_CP033898_1_1432111_1430486, NZ_CP033898_1_1505048_1508482, NZ_CP033898_1_430464_431228, NZ_CP033898_1_560600_561004, NZ_CP033898_1_1682349_1683149, NZ_CP033898_1_481084_483228, NZ_CP033898_1_484239_485180